TRNA-queuosine biosynthesis in Roseateles aquatilis

Class: tRNA modification. Proteins placed by automatic annotation (unreviewed entries).

Member: preQ1 synthase (EC 1.7.1.13). Genes: queF (CDN99_24925, A0A246IVC5)
  7-aminomethyl-7-carbaguanine + 2 NADP(+) = 7-cyano-7-carbaguanine + 2 NADPH + 3 H(+) [RHEA:13409]
Member: tRNA-guanosine(34) preQ1 transglycosylase (EC 2.4.2.29). Genes: tgt (CDN99_26605, A0A246IU23)
  7-aminomethyl-7-carbaguanine + guanosine(34) in tRNA = 7-aminomethyl-7-carbaguanosine(34) in tRNA + guanine [RHEA:24104]
Member: S-adenosylmethionine:tRNA ribosyltransferase-isomerase (EC 2.4.99.17). Genes: queA (CDN99_26655, A0A246ISL2)
  7-aminomethyl-7-carbaguanosine(34) in tRNA + S-adenosyl-L-methionine = epoxyqueuosine(34) in tRNA + adenine + L-methionine + 2 H(+) [RHEA:32155]
Member: epoxyqueuosine reductase (EC 1.17.99.6). Genes: queG (CDN99_06995, A0A246JHI7)
  epoxyqueuosine(34) in tRNA + AH2 = queuosine(34) in tRNA + A + H2O [RHEA:32159]
